Clusters of the STRING functional association network
Organism: Wallemia ichthyophaga EXF-994

Glycerophospholipid metabolism: J056_002763, J056_001692, J056_000499, J056_004374, J056_004198, J056_003673, J056_001472, J056_000889, J056_003129, J056_003120, J056_003907, J056_001971, J056_002320, PSD1, J056_000408, J056_000158, J056_000282, J056_000035
Phosphatidylcholine metabolic process: J056_004374, J056_003673, J056_000889, J056_003907, J056_001971, PSD1
Preribosome, large subunit precursor, and Ribosomal large subunit biogenesis: J056_003176, J056_002668, J056_002429, J056_002502, J056_001952, J056_001445, J056_000947, YTM1, J056_000695, J056_004470, J056_002466, J056_002335, J056_003639, J056_003581, J056_003432, NOP7, SPB1, J056_002097, J056_002197, J056_000016, J056_000052, J056_000135, TIF6, J056_000116, J056_000329, ERB1, J056_000271
Synthesis of PI, and Phosphatidylglycerol metabolic process: J056_002763, J056_000499, J056_004198, J056_000158, J056_000035
Glycerophospholipid metabolism: J056_002733, J056_002592, J056_000467, J056_000500, J056_004714, J056_002817, J056_002989, J056_002927, J056_003552, J056_000314, J056_000244, J056_003163
Phosphatidate phosphatase activity, and 1-acylglycerol-3-phosphate O-acyltransferase activity: J056_002592, J056_000500, J056_004714, J056_002989, J056_002927, J056_000244
Alditol phosphate metabolic process, and Glycerone-phosphate O-acyltransferase activity: J056_002733, J056_002817, J056_003552, J056_000314, J056_003163
Preribosome, large subunit precursor, and rRNA (cytosine) methyltransferase activity: J056_003176, J056_002502, J056_001952, J056_000947, YTM1, J056_000695, J056_003639, J056_003581, NOP7, SPB1, J056_002097, J056_002197, J056_000052, J056_000135, J056_000116, J056_000329, ERB1, J056_000271
Mixed, incl. Oxysterol-binding protein, and CRAL-TRIO lipid binding domain: J056_001138, J056_001091, J056_000911, J056_004667, J056_004239, J056_004068, J056_003530, J056_004768, J056_004382, J056_002932, J056_002162, J056_002300, J056_003048, J056_000183
Sterol transfer activity, and Tricalbin, C2A domain: J056_001091, J056_004667, J056_004382, J056_002162, J056_003048
Maturation of LSU-rRNA, and Ribosomal protein L10: J056_003176, J056_002502, YTM1, J056_000695, J056_003581, NOP7, SPB1, J056_002097, J056_000052, J056_000135, ERB1, J056_000271
Mixed, incl. Ribosomal protein L10, and rRNA (cytosine) methyltransferase activity: J056_003176, J056_002502, J056_000695, J056_003581, J056_002097, J056_000052, J056_000135
CRAL-TRIO lipid binding domain, and Wax biosynthesis: J056_001138, J056_000911, J056_004239, J056_003530, J056_004768, J056_002300
Mixed, incl. Aldo/keto reductase family, and Polyketide synthase, enoylreductase domain: J056_002650, J056_002802, J056_002534, J056_002414, J056_001580, J056_001365, J056_001463, J056_001198, J056_001211, J056_000850, J056_000851, J056_000801, J056_004682, J056_004754, J056_004455, J056_002415, J056_001906, J056_001936, J056_003828, J056_001547, J056_003570, J056_003710, J056_003719, J056_003776, J056_000849, J056_000854, J056_000744, J056_003306, J056_000436, J056_003425, J056_004718, J056_004753, J056_004302, J056_003144, J056_002052, J056_003697, J056_002063, J056_003777, J056_003807, J056_000369, J056_000307, J056_000255, J056_002214, J056_000388
Mixed, incl. Aldo/keto reductase family, and Polyketide synthase, enoylreductase domain: J056_002650, J056_002534, J056_002414, J056_001580, J056_001365, J056_001463, J056_001198, J056_001211, J056_000850, J056_000851, J056_000801, J056_004682, J056_004754, J056_004455, J056_002415, J056_001906, J056_001936, J056_003828, J056_001547, J056_003570, J056_003710, J056_003719, J056_003776, J056_000849, J056_000854, J056_003306, J056_004718, J056_004753, J056_004302, J056_003144, J056_002052, J056_003697, J056_003777, J056_003807, J056_000369, J056_000307, J056_000255, J056_002214, J056_000388
Mixed, incl. Aldo/keto reductase family, and Polyketide synthase, enoylreductase domain: J056_002414, J056_001580, J056_001365, J056_001198, J056_001211, J056_000850, J056_000851, J056_000801, J056_004682, J056_004754, J056_004455, J056_002415, J056_001906, J056_003570, J056_003710, J056_003719, J056_003776, J056_000849, J056_000854, J056_004718, J056_004753, J056_004302, J056_002052, J056_003697, J056_003777, J056_003807, J056_000369, J056_000307, J056_000255, J056_002214, J056_000388
Aldo/keto reductase family, and Polyketide synthase, enoylreductase domain: J056_002414, J056_001580, J056_001365, J056_001198, J056_001211, J056_000850, J056_000851, J056_000801, J056_004682, J056_004455, J056_002415, J056_001906, J056_003570, J056_003710, J056_003719, J056_000849, J056_000854, J056_004753, J056_004302, J056_003807, J056_000369, J056_000307, J056_000255, J056_002214, J056_000388
Aldo/keto reductase family, and Zinc-binding dehydrogenase: J056_002414, J056_001580, J056_001365, J056_001198, J056_001211, J056_000801, J056_004682, J056_004455, J056_002415, J056_003570, J056_003719, J056_000849, J056_004753, J056_004302, J056_003807, J056_000307, J056_000255
Zinc-binding dehydrogenase, and Aldo/keto reductase, conserved site: J056_002414, J056_001211, J056_000801, J056_002415, J056_003570, J056_000849, J056_004753
Aldo-keto reductase (NADP) activity: J056_001580, J056_001365, J056_004682, J056_003719, J056_003807, J056_000255
Trehalose metabolic process, and Small heat shock protein: J056_001906, J056_003710, J056_000369, J056_002214, J056_000388
Glycerolipid metabolism: J056_004754, J056_003776, J056_004718, J056_002052, J056_003697, J056_003777
Mixed, incl. Peptidase inhibitor I9, and MD-2-related lipid-recognition domain: J056_001463, J056_001936, J056_001547, J056_003306, J056_003144
AFG1-like ATPase, and Glutathione dehydrogenase (ascorbate) activity: J056_002802, J056_000744, J056_000436, J056_003425, J056_002063
Thiamine metabolism, and Vitamin B6 metabolism: J056_002717, J056_002573, J056_001890, J056_001659, J056_001533, KAE1, J056_001253, J056_001254, J056_000427, J056_000577, J056_004200, J056_004320, J056_004019, J056_000749, J056_004442, J056_000079
Thiamine metabolism, and Vitamin B6 metabolism: J056_002717, J056_002573, J056_001890, J056_001659, J056_001533, J056_000577, J056_004320, J056_004019, J056_000749, J056_000079
Thiamine metabolic process: J056_002573, J056_001533, J056_004320, J056_004019, J056_000079
Vitamin B6 metabolism: J056_002717, J056_001890, J056_001659, J056_000577, J056_000749
tRNA threonylcarbamoyladenosine modification, and EKC/KEOPS complex: KAE1, J056_001253, J056_000427, J056_004200, J056_004442
rRNA processing: YTM1, NOP7, SPB1, ERB1, J056_000271
Mixed, incl. Amino acid permease, and LETM1/MDM38-like: J056_003178, J056_002422, J056_002579, J056_001529, J056_001543, J056_001578, J056_001101, J056_004705, J056_003864, J056_003968, J056_003610, J056_003594, J056_003395, J056_004422, J056_000274, J056_002998
Mixed, incl. Amino acid permease, and Ureohydrolase: J056_003178, J056_002579, J056_001543, J056_001101, J056_003968, J056_003610, J056_003594, J056_003395, J056_004422, J056_002998
Amino acid permease/ SLC12A domain, and Disaccharide catabolic process: J056_003178, J056_003968, J056_003594, J056_003395, J056_002998
LETM1/MDM38-like, and CorA-like Mg2+ transporter protein: J056_002422, J056_001529, J056_001578, J056_004705, J056_003864, J056_000274
Response to zinc ion starvation, and HIT-like domain: J056_002776, J056_001686, J056_000534, J056_003155, J056_002160
Mixed, incl. ABC-type transporter activity, and Pentatricopeptide repeat: J056_003209, J056_002721, J056_002543, J056_002708, J056_002561, J056_002542, J056_002454, J056_002507, J056_002448, J056_001874, J056_001873, J056_001845, J056_001713, J056_001672, J056_001644, J056_001443, J056_001351, J056_001371, J056_001169, J056_001174, J056_001030, J056_001096, J056_001151, J056_000932, J056_000853, J056_000963, J056_000727, J056_004735, J056_004672, J056_004515, J056_004523, J056_002461, J056_004109, J056_004330, J056_003838, J056_003933, J056_003938, J056_003980, J056_004020, J056_004026, J056_003585, J056_004041, J056_004678, J056_002970, J056_003150, J056_003112, J056_003947, J056_003117, J056_003132, J056_002181, J056_002083, J056_000173, J056_000279, J056_000313, J056_000341, J056_003423, J056_000260, J056_000112
Mixed, incl. ABC-type transporter activity, and Pentatricopeptide repeat: J056_003209, J056_002721, J056_002543, J056_002708, J056_002561, J056_002542, J056_002454, J056_002507, J056_002448, J056_001873, J056_001845, J056_001713, J056_001672, J056_001644, J056_001443, J056_001351, J056_001371, J056_001169, J056_001174, J056_001096, J056_001151, J056_000932, J056_000853, J056_000727, J056_004735, J056_004109, J056_004330, J056_003838, J056_003933, J056_003980, J056_004020, J056_004026, J056_003585, J056_002970, J056_003150, J056_003112, J056_003947, J056_003117, J056_003132, J056_002181, J056_002083, J056_000173, J056_000279, J056_000313, J056_003423, J056_000260
ABC-type transporter activity, and DHHC palmitoyltransferase: J056_003209, J056_002543, J056_002542, J056_002448, J056_001873, J056_001713, J056_001644, J056_001443, J056_001371, J056_001169, J056_001174, J056_000932, J056_000727, J056_004735, J056_004109, J056_004020, J056_002970, J056_003947, J056_002181, J056_002083, J056_000173, J056_000279, J056_000313, J056_000260
ABC-type transporter activity, and Inorganic phosphate transmembrane transporter activity: J056_003209, J056_002543, J056_002542, J056_002448, J056_001873, J056_001443, J056_001371, J056_001169, J056_004020, J056_003947, J056_002181, J056_002083, J056_000173, J056_000313
ABC-type transporter activity, and GPI mannosyltransferase: J056_002543, J056_002542, J056_002448, J056_001873, J056_001443, J056_001371, J056_004020
